Vang0536s00050 targets
Vigna angularis, PlantRegMap

Method: promoter motif matches that lie in conserved elements or pass the FunTFBS conservation filter

Targets with a functional binding site (FunTFBS) (104):
Vang0010ss01840, Vang0011ss00060, Vang0017s00710, Vang0021ss00470, Vang0021ss02250, Vang0022ss02600, Vang0033ss00070, Vang0041s00280, Vang0057s00260, Vang0057s00350, Vang0062ss00490, Vang0069ss01250, Vang0071ss00690, Vang0109s00190, Vang0137s00320, Vang0149s00060, Vang0149s00290, Vang0164s00290, Vang0172s00350, Vang0176s00040, Vang0179s00190, Vang01g05510, Vang01g08030, Vang01g10100, Vang01g12790,
Vang01g15750, Vang01g18090, Vang0221s00240, Vang0238s00030, Vang0254s00100, Vang02g04510, Vang02g05130, Vang02g05950, Vang02g08160, Vang02g10100, Vang02g12350, Vang02g12400, Vang0313s00100, Vang0333s00160, Vang03g01940, Vang03g05470, Vang03g06050, Vang03g06100, Vang03g11370, Vang03g13210, Vang03g13930, Vang03g17550, Vang0419s00020, Vang0453s00050, Vang0477s00020,
Vang04g01160, Vang04g01840, Vang04g06330, Vang04g14320, Vang04g17380, Vang04g17450, Vang0521s00010, Vang05g01650, Vang05g02730, Vang05g02740, Vang05g04040, Vang05g05570, Vang05g10060, Vang05g10220, Vang0684s00010, Vang0697s00060, Vang06g00440, Vang06g03050, Vang06g04380, Vang06g04690, Vang06g07770, Vang06g09540, Vang06g11830, Vang06g16150, Vang06g17700,
Vang06g17980, Vang06g18860, Vang06g20150, Vang06g25060, Vang0788s00030, Vang0788s00080, Vang07g00380, Vang07g02130, Vang07g05450, Vang07g05980, Vang07g06100, Vang0843s00010, Vang08g00860, Vang08g01750, Vang08g03990, Vang09g00500, Vang09g07340, Vang09g07360, Vang10g05790, Vang1142s00010, Vang11g01750, Vang11g06840, Vang11g10450, Vang11g12680, Vang11g15120,
Vang11g15830, Vang11g16040, Vang11g16460, Vang1472s00010

Targets with a motif in a conserved element (209):
Vang0002ss00040, Vang0002ss01160, Vang0002ss01860, Vang0004ss00120, Vang0004ss01060, Vang0005s00520, Vang0010ss00010, Vang0010ss00980, Vang0010ss02100, Vang0013ss00610, Vang0013ss00980, Vang0021ss00970, Vang0021ss01160, Vang0021ss01480, Vang0022ss01000, Vang0022ss02540, Vang0022ss03030, Vang0022ss04420, Vang0026ss00160, Vang0026ss00200, Vang0032ss00880, Vang0032ss01930, Vang0032ss02420, Vang0033ss00980, Vang0033ss01660,
Vang0033ss01690, Vang0039ss00030, Vang0041ss00130, Vang0041ss00310, Vang0045ss00750, Vang0045ss00900, Vang0045ss01020, Vang0051s00250, Vang0051s00300, Vang0052ss00170, Vang0057ss01510, Vang0057ss01620, Vang0058ss00460, Vang0062ss00190, Vang0062ss00350, Vang0063ss00800, Vang0065s00450, Vang0069ss00300, Vang0069ss00440, Vang0069ss00620, Vang0069ss01400, Vang0070s00360, Vang0070s00560, Vang0071ss01100, Vang0084s00360,
Vang0090s00030, Vang0121s00120, Vang0137s00330, Vang0149s00050, Vang0159s00070, Vang0164s00010, Vang0172s00480, Vang0174s00200, Vang0190s00010, Vang01g03510, Vang01g06320, Vang01g07610, Vang01g11120, Vang01g15800, Vang01g16590, Vang01g17980, Vang01g18120, Vang01g18260, Vang0205s00090, Vang0214s00220, Vang0228s00050, Vang0254s00050, Vang0254s00300, Vang0268s00040, Vang0273s00040,
Vang0291s00130, Vang0291s00170, Vang02g01530, Vang02g02350, Vang02g02890, Vang02g04290, Vang02g06840, Vang02g08200, Vang02g09070, Vang02g13500, Vang02g15670, Vang0308s00250, Vang0309s00230, Vang0319s00090, Vang0345s00180, Vang0349s00130, Vang03g02540, Vang03g04610, Vang03g05020, Vang03g05670, Vang03g06880, Vang03g09990, Vang03g10750, Vang03g11610, Vang03g12430,
Vang03g12600, Vang03g13180, Vang03g13300, Vang03g13610, Vang03g13700, Vang03g14750, Vang03g14800, Vang03g15530, Vang0404s00010, Vang0477s00090, Vang0483s00030, Vang04g00850, Vang04g01240, Vang04g01810, Vang04g02220, Vang04g02280, Vang04g04430, Vang04g07220, Vang04g07240, Vang04g07340, Vang04g08470, Vang04g10610, Vang04g11220, Vang04g11570, Vang04g12710,
Vang04g14550, Vang04g14860, Vang04g15920, Vang04g17240, Vang04g17970, Vang0570s00060, Vang05g00230, Vang05g04790, Vang05g04880, Vang05g06880, Vang05g07130, Vang05g10490, Vang05g10690, Vang0658s00030, Vang0678s00060, Vang0690s00010, Vang06g02040, Vang06g02760, Vang06g04070, Vang06g05380, Vang06g06900, Vang06g07410, Vang06g08420, Vang06g09870, Vang06g11780,
Vang06g12300, Vang06g12750, Vang06g14070, Vang06g15240, Vang06g15700, Vang06g17280, Vang06g17890, Vang06g20600, Vang06g24010, Vang06g24360, Vang06g25750, Vang0789s00080, Vang07g01090, Vang07g01160, Vang07g01400, Vang07g01430, Vang07g03380, Vang07g06500, Vang07g07120, Vang07g07440, Vang0807s00010, Vang08g00460, Vang08g01180, Vang08g01360, Vang08g01900,
Vang08g02720, Vang08g03840, Vang09g00660, Vang09g03410, Vang09g04990, Vang09g05970, Vang09g07580, Vang10g00360, Vang10g01650, Vang10g02260, Vang10g02350, Vang10g03960, Vang10g04700, Vang10g06370, Vang10g06460, Vang10g06610, Vang11g01900, Vang11g03880, Vang11g04110, Vang11g04250, Vang11g04510, Vang11g04730, Vang11g06700, Vang11g06850, Vang11g08010,
Vang11g08390, Vang11g09330, Vang11g09770, Vang11g10410, Vang11g14640, Vang11g14990, Vang11g15630, Vang11g18160, Vang1215s00010
